Pathway: Glycine, serine and threonine metabolism - Paenibacillus woosongensis
KEGG pathway pwn00260
Organism: Paenibacillus woosongensis (Prokaryotes > Bacteria > Bacilli > Paenibacillus)
Genes are placed on KEGG's reference pathway by orthology. The organism may not use every step.
Class: Metabolism > Amino acid metabolism

[Threonine biosynthesis, aspartate => homoserine => threonine (module M00018, complete in this genome)]
(1) L-Aspartate => 4-Phospho-L-aspartate. ATP + L-Aspartate <=> ADP + 4-Phospho-L-aspartate (R00480, EC 2.7.2.4). Catalysed by aspartate kinase: dapG (QNH46_11105), QNH46_15060.
(2) 4-Phospho-L-aspartate => L-Aspartate 4-semialdehyde. L-Aspartate 4-semialdehyde + Orthophosphate + NADP+ <=> 4-Phospho-L-aspartate + NADPH + H+ (R02291, EC 1.2.1.11). Catalysed by aspartate-semialdehyde dehydrogenase: asd (QNH46_09825).
(3) L-Aspartate 4-semialdehyde <=> L-Homoserine. L-Homoserine + NAD+ <=> L-Aspartate 4-semialdehyde + NADH + H+ (R01773, EC 1.1.1.3). Catalysed by homoserine dehydrogenase: QNH46_18385. Alternatively: L-Homoserine + NADP+ <=> L-Aspartate 4-semialdehyde + NADPH + H+ (R01775, EC 1.1.1.3). Catalysed by homoserine dehydrogenase: QNH46_18385.
(4) L-Homoserine => O-Phospho-L-homoserine. ATP + L-Homoserine <=> ADP + O-Phospho-L-homoserine (R01771, EC 2.7.1.39). Catalysed by homoserine kinase: thrB (QNH46_18375).
(5) O-Phospho-L-homoserine => L-Threonine. O-Phospho-L-homoserine + H2O <=> L-Threonine + Orthophosphate (R01466, EC 4.2.3.1). Catalysed by threonine synthase: QNH46_05845, thrC (QNH46_11915), thrC (QNH46_18380).

[Serine biosynthesis, glycerate-3P => serine (module M00020, complete in this genome)]
(1) 3-Phospho-D-glycerate <=> 3-Phosphonooxypyruvate. 3-Phospho-D-glycerate + NAD+ <=> 3-Phosphonooxypyruvate + NADH + H+ (R01513, EC 1.1.1.95). Catalysed by D-3-phosphoglycerate dehydrogenase / 2-oxoglutarate reductase: serA (QNH46_14690).
(2) 3-Phosphonooxypyruvate <=> O-Phospho-L-serine. O-Phospho-L-serine + 2-Oxoglutarate <=> 3-Phosphonooxypyruvate + L-Glutamate (R04173, EC 2.6.1.52). Catalysed by phosphoserine aminotransferase: serC (QNH46_08230).
(3) O-Phospho-L-serine => L-Serine. O-Phospho-L-serine + H2O <=> L-Serine + Orthophosphate (R00582, EC 3.1.3.3). Catalysed by phosphoserine phosphatase: QNH46_07290; phosphoserine phosphatase: QNH46_13350.

[Further reactions]
  L-Aspartate 4-semialdehyde => L-2,4-Diaminobutanoate. L-Glutamate + L-Aspartate 4-semialdehyde <=> 2-Oxoglutarate + L-2,4-Diaminobutanoate (R06977, EC 2.6.1.76). Catalysed by diaminobutyrate-2-oxoglutarate transaminase: ectB (QNH46_02445).
  Glycine <=> L-Serine. 5,10-Methylenetetrahydrofolate + Glycine + H2O <=> Tetrahydrofolate + L-Serine (R00945, EC 2.1.2.1). Catalysed by glycine hydroxymethyltransferase: glyA (QNH46_22435).
  L-Serine => Pyruvate. L-Serine <=> Pyruvate + Ammonia (R00220, EC 4.3.1.17, 4.3.1.19). Catalysed by L-serine dehydratase: sdaAB (QNH46_11505), sdaAA (QNH46_11510); threonine dehydratase: ilvA (QNH46_04610).
  Dihydrolipoylprotein => Lipoylprotein. Dihydrolipoylprotein + NAD+ <=> Lipoylprotein + NADH + H+ (R03815, EC 1.8.1.4). Catalysed by dihydrolipoyl dehydrogenase: lpdA (QNH46_13200), lpdA (QNH46_14910).
  Glycine <=> Glyoxylate. Glycine + 2-Oxoglutarate <=> Glyoxylate + L-Glutamate (R00372, EC 2.6.1.44). Catalysed by alanine-glyoxylate transaminase / (R)-3-amino-2-methylpropionate-pyruvate transaminase: QNH46_03600.
  L-Threonine => 2-Oxobutanoate. L-Threonine <=> 2-Oxobutanoate + Ammonia (R00996, EC 4.3.1.19). Catalysed by threonine dehydratase: ilvA.
  L-Serine => Phosphatidylserine. CDP-diacylglycerol + L-Serine <=> CMP + Phosphatidylserine (R01800, EC 2.7.8.8). Catalysed by CDP-diacylglycerol---serine O-phosphatidyltransferase: pssA (QNH46_21695).
  L-Serine => L-Tryptophan. L-Serine + Indoleglycerol phosphate <=> L-Tryptophan + D-Glyceraldehyde 3-phosphate + H2O (R02722, EC 4.2.1.20). Catalysed by tryptophan synthase alpha chain: trpA (QNH46_14460); tryptophan synthase beta chain: trpB (QNH46_14465).
  D-Glycerate <=> Hydroxypyruvate. D-Glycerate + NAD+ <=> Hydroxypyruvate + NADH + H+ (R01388, EC 1.1.1.81). Catalysed by glyoxylate/hydroxypyruvate/2-ketogluconate reductase: QNH46_07360, QNH46_08570.
  D-Glycerate <=> Hydroxypyruvate. D-Glycerate + NADP+ <=> Hydroxypyruvate + NADPH + H+ (R01392, EC 1.1.1.79, 1.1.1.81). Catalysed by glyoxylate/hydroxypyruvate/2-ketogluconate reductase: QNH46_07360, QNH46_08570.
  D-Glycerate => 2-Phospho-D-glycerate. D-Glycerate + ATP <=> 2-Phospho-D-glycerate + ADP (R08572, EC 2.7.1.165). Catalysed by glycerate 2-kinase: QNH46_23800.
  2-Phospho-D-glycerate <=> 3-Phospho-D-glycerate (R01518, EC 5.4.2.11, 5.4.2.12). Catalysed by 2,3-bisphosphoglycerate-dependent phosphoglycerate mutase: QNH46_09965; 2,3-bisphosphoglycerate-independent phosphoglycerate mutase: gpmI (QNH46_00985).

[Modules complete in this genome]
  Serine biosynthesis, glycerate-3P => serine (M00020)
  Threonine biosynthesis, aspartate => homoserine => threonine (M00018)
